Glycerophospholipid metabolism in Aquincola tertiaricarbonis MIMtkpLc11 (part 1 of 2)
Subsystem of EMBL GEMs Aquincola tertiaricarbonis MIMtkpLc11, a genome-scale metabolic model of Aquincola tertiaricarbonis MIMtkpLc11. It holds 195 reactions and 32 genes.
The model file names no subsystems; reactions are grouped by the subsystem or pathway that their identifiers have in BiGG, VMH, KEGG or MetaCyc, so a group may be only a fragment of its pathway.

- Dodecanoyl-ACP (n-C12:0ACP) + H+ + Phosphate => Acyl carrier protein + Dodecanoly-phosphate (n-C12:0) in the cytosol. Acyl-(acyl carrier protein):phosphate acyltransferase (C12:0), encoded by WP_046114674.1 or (WP_046114670.1 and WP_046114674.1).
- Dodecanoly-phosphate (n-C12:0) + Glycerol 3-phosphate => 1-dodecanoyl-sn-glycerol 3-phosphate + H+ + Phosphate in the cytosol. Acyl-phosphate:glycerol-3-phosphate acyltransferase (C12:0), encoded by WP_046112273.1.
- 1-dodecanoyl-sn-glycerol 3-phosphate + Dodecanoyl-ACP (n-C12:0ACP) => Acyl carrier protein + 1,2-didodecanoyl-sn-glycerol 3-phosphate in the cytosol. 1-tetradecanoyl-sn-glycerol 3-phosphate O-acyltransferase (n-C12:0) (EC 2.3.1.51), encoded by WP_046111002.1 or WP_046115725.1.
- CTP + H+ + 1,2-didodecanoyl-sn-glycerol 3-phosphate => CDP-1,2-didodecanoylglycerol + Diphosphate in the cytosol. CDP-diacylglycerol synthetase (n-C12:0) (EC 2.7.7.41), encoded by WP_046111049.1 or WP_046111444.1.
- CDP-1,2-didodecanoylglycerol + Glycerol 3-phosphate => CMP + H+ + Phosphatidylglycerophosphate (didodecanoyl, n-C12:0) in the cytosol. Phosphatidylglycerol synthase (n-C12:0) (EC 2.7.8.5), encoded by WP_046114751.1.
- H2O + Phosphatidylglycerophosphate (didodecanoyl, n-C12:0) => Phosphatidylglycerol (didodecanoyl, n-C12:0) + Phosphate in the cytosol. Phosphatidylglycerol phosphate phosphatase (n-C14:0) (EC 3.1.3.27), encoded by WP_046110902.1.
- CDP-1,2-didodecanoylglycerol + L-Serine => CMP + H+ + Phosphatidylserine (didodecanoyl, n-C12:0) in the cytosol. Phosphatidylserine syntase (n-C12:0) (EC 2.7.8.8), encoded by WP_046112204.1.
- H+ + Phosphatidylserine (didodecanoyl, n-C12:0) => CO2 + Phosphatidylethanolamine (didodecanoyl, n-C12:0) in the cytosol. Phosphatidylserine decarboxylase (n-C12:0) (EC 4.1.1.65), encoded by WP_046110966.1 or WP_046111332.1.
- H2O + 1,2-didodecanoyl-sn-glycerol 3-phosphate => 1,2-Diacyl-sn-glycerol (didodecanoyl, n-C12:0) + Phosphate in the cytosol. Phosphatidate phosphatase (n-C12:0), no gene assigned.
- 1,2-Diacyl-sn-glycerol (didodecanoyl, n-C12:0) + ATP => ADP + H+ + 1,2-didodecanoyl-sn-glycerol 3-phosphate in the cytosol. Diacylglycerol kinase (n-C12:0), encoded by WP_046111655.1 or WP_046112211.1.
- Dodecanoly-phosphate (n-C12:0) + H2O => Dodecanoate (n-C12:0) + 2 H+ + Phosphate in the cytosol. Acylphosphatase (C12:0), encoded by WP_083441001.1.
- 2-Acyl-sn-glycero-3-phosphoglycerol (n-C12:0) + ATP + Dodecanoate (n-C12:0) => AMP + Phosphatidylglycerol (didodecanoyl, n-C12:0) + Diphosphate in the cytosol. 2-acyl-glycerophospho-glycerol acyltransferase (n-C12:0), no gene assigned.
- H+ + Myristoyl-ACP (n-C14:0ACP) + Phosphate => Acyl carrier protein + Tetradecanoyl-phosphate (n-C14:0) in the cytosol. Acyl-(acyl carrier protein):phosphate acyltransferase (C14:0), encoded by WP_046114674.1 or (WP_046114670.1 and WP_046114674.1).
- Glycerol 3-phosphate + Tetradecanoyl-phosphate (n-C14:0) => 1-tetradecanoyl-sn-glycerol 3-phosphate + H+ + Phosphate in the cytosol. Acyl-phosphate:glycerol-3-phosphate acyltransferase (C14:0), encoded by WP_046112273.1.
- 1-tetradecanoyl-sn-glycerol 3-phosphate + Myristoyl-ACP (n-C14:0ACP) => Acyl carrier protein + 1,2-ditetradecanoyl-sn-glycerol 3-phosphate in the cytosol. 1-tetradecanoyl-sn-glycerol 3-phosphate O-acyltransferase (n-C14:0) (EC 2.3.1.51), encoded by WP_046111002.1 or WP_046115725.1.
- CTP + H+ + 1,2-ditetradecanoyl-sn-glycerol 3-phosphate => CDP-1,2-ditetradecanoylglycerol + Diphosphate in the cytosol. CDP-diacylglycerol synthetase (n-C14:0) (EC 2.7.7.41), encoded by WP_046111049.1.
- CDP-1,2-ditetradecanoylglycerol + Glycerol 3-phosphate => CMP + H+ + Phosphatidylglycerophosphate (ditetradecanoyl, n-C14:0) in the cytosol. Phosphatidylglycerol synthase (n-C14:0), encoded by WP_046114751.1.
- H2O + Phosphatidylglycerophosphate (ditetradecanoyl, n-C14:0) => Phosphatidylglycerol (ditetradecanoyl, n-C14:0) + Phosphate in the cytosol. Phosphatidylglycerol phosphate phosphatase (n-C14:0), no gene assigned.
- CDP-1,2-ditetradecanoylglycerol + L-Serine => CMP + H+ + Phosphatidylserine (ditetradecanoyl, n-C14:0) in the cytosol. Phosphatidylserine syntase (n-C14:0), no gene assigned.
- H+ + Phosphatidylserine (ditetradecanoyl, n-C14:0) => CO2 + Phosphatidylethanolamine (ditetradecanoyl, n-C14:0) in the cytosol. Phosphatidylserine decarboxylase (n-C14:0), encoded by WP_046110966.1 or WP_046111332.1.
- H2O + 1,2-ditetradecanoyl-sn-glycerol 3-phosphate => 1,2-Diacyl-sn-glycerol (ditetradecanoyl, n-C14:0) + Phosphate in the cytosol. Phosphatidate phosphatase (n-C14:0), no gene assigned.
- 1,2-Diacyl-sn-glycerol (ditetradecanoyl, n-C14:0) + ATP => ADP + H+ + 1,2-ditetradecanoyl-sn-glycerol 3-phosphate in the cytosol. Diacylglycerol kinase (n-C14:0), encoded by WP_046111655.1 or WP_046112211.1.
- H2O + Tetradecanoyl-phosphate (n-C14:0) => 2 H+ + Phosphate + Tetradecanoate (n-C14:0) in the cytosol. Acylphosphatase (C14:0), encoded by WP_083441001.1.
- H+ + Phosphate + Cis-tetradec-7-enoyl-[acyl-carrier protein] (n-C14:1) => Acyl carrier protein + Tetradecanoyl-phosphate (n-C14:1) in the cytosol. Acyl-(acyl carrier protein):phosphate acyltransferase (C14:1), encoded by WP_046114674.1 or (WP_046114670.1 and WP_046114674.1).
- Glycerol 3-phosphate + Tetradecanoyl-phosphate (n-C14:1) => 1-tetradec-7-enoyl-sn-glycerol 3-phosphate + H+ + Phosphate in the cytosol. Acyl-phosphate:glycerol-3-phosphate acyltransferase (C14:1), encoded by WP_046112273.1.
- 1-tetradec-7-enoyl-sn-glycerol 3-phosphate + Cis-tetradec-7-enoyl-[acyl-carrier protein] (n-C14:1) => Acyl carrier protein + 1,2-ditetradec-7-enoyl-sn-glycerol 3-phosphate in the cytosol. 1-tetradec-7-enoyl-sn-glycerol 3-phosphate O-acyltransferase (n-C14:1) (EC 2.3.1.51), encoded by WP_046111002.1 or WP_046115725.1.
- CTP + H+ + 1,2-ditetradec-7-enoyl-sn-glycerol 3-phosphate => CDP-1,2-ditetradec-7-enoylglycerol + Diphosphate in the cytosol. CDP-diacylglycerol synthetase (n-C14:1) (EC 2.7.7.41), encoded by WP_046111049.1.
- CDP-1,2-ditetradec-7-enoylglycerol + Glycerol 3-phosphate => CMP + H+ + Phosphatidylglycerophosphate (ditetradec-7-enoyl, n-C14:1) in the cytosol. Phosphatidylglycerol synthase (n-C14:1), encoded by WP_046114751.1.
- CDP-1,2-ditetradec-7-enoylglycerol + L-Serine => CMP + H+ + Phosphatidylserine (ditetradec-7-enoyl, n-C14:1) in the cytosol. Phosphatidylserine syntase (n-C14:1), no gene assigned.
- H+ + Phosphatidylserine (ditetradec-7-enoyl, n-C14:1) => CO2 + Phosphatidylethanolamine (ditetradec-7-enoyl, n-C14:1) in the cytosol. Phosphatidylserine decarboxylase (n-C14:1), encoded by WP_046110966.1 or WP_046111332.1.
- H2O + 1,2-ditetradec-7-enoyl-sn-glycerol 3-phosphate => 1,2-Diacyl-sn-glycerol (ditetradec-7-enoyl, n-C14:1) + Phosphate in the cytosol. Phosphatidate phosphatase (n-C14:1), no gene assigned.
- 1,2-Diacyl-sn-glycerol (ditetradec-7-enoyl, n-C14:1) + ATP => ADP + H+ + 1,2-ditetradec-7-enoyl-sn-glycerol 3-phosphate in the cytosol. Diacylglycerol kinase (n-C14:1), encoded by WP_046111655.1 or WP_046112211.1.
- H2O + Tetradecanoyl-phosphate (n-C14:1) => 2 H+ + Phosphate + Tetradecenoate (n-C14:1) in the cytosol. Acylphosphatase (C14:1), encoded by WP_083441001.1.
- 2-Acyl-sn-glycero-3-phosphoglycerol (n-C14:1) + ATP + Tetradecenoate (n-C14:1) => AMP + Phosphatidylglycerol (ditetradec-7-enoyl, n-C14:1) + Diphosphate in the cytosol. 2-acyl-glycerophospho-glycerol acyltransferase (n-C14:1), no gene assigned.
- H+ + Palmitoyl-ACP (n-C16:0ACP) + Phosphate => Acyl carrier protein + Hexadecanoyl-phosphate (n-C16:0) in the cytosol. Acyl-(acyl carrier protein):phosphate acyltransferase (C16:0), encoded by WP_046114674.1 or (WP_046114670.1 and WP_046114674.1).
- Glycerol 3-phosphate + Hexadecanoyl-phosphate (n-C16:0) => 1-hexadecanoyl-sn-glycerol 3-phosphate + H+ + Phosphate in the cytosol. Acyl-phosphate:glycerol-3-phosphate acyltransferase (C16:0), encoded by WP_046112273.1.
- 1-hexadecanoyl-sn-glycerol 3-phosphate + Palmitoyl-ACP (n-C16:0ACP) => Acyl carrier protein + 1,2-dihexadecanoyl-sn-glycerol 3-phosphate in the cytosol. 1-hexadecanoyl-sn-glycerol 3-phosphate O-acyltransferase (n-C16:0) (EC 2.3.1.51), encoded by WP_046111002.1 or WP_046115725.1 or WP_046116197.1.
- CTP + H+ + 1,2-dihexadecanoyl-sn-glycerol 3-phosphate => CDP-1,2-dihexadecanoylglycerol + Diphosphate in the cytosol. CDP-diacylglycerol synthetase (n-C16:0) (EC 2.7.7.41), encoded by WP_046111049.1 or WP_046111444.1.
- CDP-1,2-dihexadecanoylglycerol + Glycerol 3-phosphate => CMP + H+ + Phosphatidylglycerophosphate (dihexadecanoyl, n-C16:0) in the cytosol. Phosphatidylglycerol synthase (n-C16:0) (EC 2.7.8.5), encoded by WP_046114751.1.
- H2O + Phosphatidylglycerophosphate (dihexadecanoyl, n-C16:0) => Phosphatidylglycerol (dihexadecanoyl, n-C16:0) + Phosphate in the cytosol. Phosphatidylglycerol phosphate phosphatase (n-C16:0) (EC 3.1.3.27), encoded by WP_046110902.1.
- CDP-1,2-dihexadecanoylglycerol + L-Serine => CMP + H+ + Phosphatidylserine (dihexadecanoyl, n-C16:0) in the cytosol. Phosphatidylserine syntase (n-C16:0) (EC 2.7.8.8), encoded by WP_046112204.1.
- H+ + Phosphatidylserine (dihexadecanoyl, n-C16:0) => CO2 + Phosphatidylethanolamine (dihexadecanoyl, n-C16:0) in the cytosol. Phosphatidylserine decarboxylase (n-C16:0) (EC 4.1.1.65), encoded by WP_046110966.1 or WP_046111332.1.
- H2O + 1,2-dihexadecanoyl-sn-glycerol 3-phosphate => 1,2-Diacyl-sn-glycerol (dihexadecanoyl, n-C16:0) + Phosphate in the cytosol. Phosphatidate phosphatase (n-C16:0) (EC 3.1.3.4), encoded by WP_046114784.1.
- 1,2-Diacyl-sn-glycerol (dihexadecanoyl, n-C16:0) + ATP => ADP + H+ + 1,2-dihexadecanoyl-sn-glycerol 3-phosphate in the cytosol. Diacylglycerol kinase (n-C16:0) (EC 2.7.1.107), encoded by WP_046111655.1 or WP_046112211.1.
- H2O + Hexadecanoyl-phosphate (n-C16:0) => 2 H+ + Hexadecanoate (n-C16:0) + Phosphate in the cytosol. Acylphosphatase (C16:0), encoded by WP_083441001.1.
- H+ + Cis-hexadec-9-enoyl-[acyl-carrier protein] (n-C16:1) + Phosphate => Acyl carrier protein + Hexadecanoyl-phosphate (n-C16:1) in the cytosol. Acyl-(acyl carrier protein):phosphate acyltransferase (C16:1), encoded by WP_046114674.1 or (WP_046114670.1 and WP_046114674.1).
- Glycerol 3-phosphate + Hexadecanoyl-phosphate (n-C16:1) => 1-hexadec-9-enoyl-sn-glycerol 3-phosphate + H+ + Phosphate in the cytosol. Acyl-phosphate:glycerol-3-phosphate acyltransferase (C16:1), encoded by WP_046112273.1.
- 1-hexadec-9-enoyl-sn-glycerol 3-phosphate + Cis-hexadec-9-enoyl-[acyl-carrier protein] (n-C16:1) => Acyl carrier protein + 1,2-dihexadec-9-enoyl-sn-glycerol 3-phosphate in the cytosol. 1-hexadec-7-enoyl-sn-glycerol 3-phosphate O-acyltransferase (n-C16:1) (EC 2.3.1.51), encoded by WP_046111002.1 or WP_046115725.1.
- CTP + H+ + 1,2-dihexadec-9-enoyl-sn-glycerol 3-phosphate => CDP-1,2-dihexadec-9-enoylglycerol + Diphosphate in the cytosol. CDP-diacylglycerol synthetase (n-C16:1) (EC 2.7.7.41), encoded by WP_046111049.1 or WP_046111444.1.
- CDP-1,2-dihexadec-9-enoylglycerol + Glycerol 3-phosphate => CMP + H+ + Phosphatidylglycerophosphate (dihexadec-9-enoyl, n-C16:1) in the cytosol. Phosphatidylglycerol synthase (n-C16:1) (EC 2.7.8.5), encoded by WP_046114751.1.
- H2O + Phosphatidylglycerophosphate (dihexadec-9-enoyl, n-C16:1) => Phosphatidylglycerol (dihexadec-9-enoyl, n-C16:1) + Phosphate in the cytosol. Phosphatidylglycerol phosphate phosphatase (n-C16:1) (EC 3.1.3.27), encoded by WP_046110902.1.
- CDP-1,2-dihexadec-9-enoylglycerol + L-Serine => CMP + H+ + Phosphatidylserine (dihexadec-9-enoyl, n-C16:1) in the cytosol. Phosphatidylserine syntase (n-C16:1) (EC 2.7.8.8), encoded by WP_046112204.1.
- H+ + Phosphatidylserine (dihexadec-9-enoyl, n-C16:1) => CO2 + Phosphatidylethanolamine (dihexadec-9enoyl, n-C16:1) in the cytosol. Phosphatidylserine decarboxylase (n-C16:1) (EC 4.1.1.65), encoded by WP_046110966.1 or WP_046111332.1.
- H2O + Hexadecanoyl-phosphate (n-C16:1) => 2 H+ + Hexadecenoate (n-C16:1) + Phosphate in the cytosol. Acylphosphatase (C16:1), encoded by WP_083441001.1.
- H+ + Octadecanoyl-ACP (n-C18:0ACP) + Phosphate => Acyl carrier protein + Octadecanoyl-phosphate (n-C18:0) in the cytosol. Acyl-(acyl carrier protein):phosphate acyltransferase (C18:0), encoded by WP_046114674.1 or (WP_046114670.1 and WP_046114674.1).
- Glycerol 3-phosphate + Octadecanoyl-phosphate (n-C18:0) => 1-octadecanoyl-sn-glycerol 3-phosphate + H+ + Phosphate in the cytosol. Acyl-phosphate:glycerol-3-phosphate acyltransferase (C18:0), encoded by WP_046112273.1.
- 1-octadecanoyl-sn-glycerol 3-phosphate + Octadecanoyl-ACP (n-C18:0ACP) => Acyl carrier protein + 1,2-dioctadecanoyl-sn-glycerol 3-phosphate in the cytosol. 1-octadecanoyl-sn-glycerol 3-phosphate O-acyltransferase (n-C18:0) (EC 2.3.1.51), encoded by WP_046111002.1 or WP_046115725.1.
- CTP + H+ + 1,2-dioctadecanoyl-sn-glycerol 3-phosphate => CDP-1,2-dioctadecanoylglycerol + Diphosphate in the cytosol. CDP-diacylglycerol synthetase (n-C18:0) (EC 2.7.7.41), encoded by WP_046111049.1 or WP_046111444.1.
- CDP-1,2-dioctadecanoylglycerol + Glycerol 3-phosphate => CMP + H+ + Phosphatidylglycerophosphate (dioctadecanoyl, n-C18:0) in the cytosol. Phosphatidylglycerol synthase (n-C18:0) (EC 2.7.8.5), encoded by WP_046114751.1.
- H2O + Phosphatidylglycerophosphate (dioctadecanoyl, n-C18:0) => Phosphatidylglycerol (dioctadecanoyl, n-C18:0) + Phosphate in the cytosol. Phosphatidylglycerol phosphate phosphatase (n-C18:0) (EC 3.1.3.27), encoded by WP_046110902.1.
- CDP-1,2-dioctadecanoylglycerol + L-Serine => CMP + H+ + Phosphatidylserine (dioctadecanoyl, n-C18:0) in the cytosol. Phosphatidylserine syntase (n-C18:0) (EC 2.7.8.8), encoded by WP_046112204.1.
- H+ + Phosphatidylserine (dioctadecanoyl, n-C18:0) => CO2 + Phosphatidylethanolamine (dioctadecanoyl, n-C18:0) in the cytosol. Phosphatidylserine decarboxylase (n-C18:0) (EC 4.1.1.65), encoded by WP_046110966.1 or WP_046111332.1.
- H2O + 1,2-dioctadecanoyl-sn-glycerol 3-phosphate => 1,2-Diacyl-sn-glycerol (dioctadecanoyl, n-C18:0) + Phosphate in the cytosol. Phosphatidate phosphatase (n-C18:0), no gene assigned.
- 1,2-Diacyl-sn-glycerol (dioctadecanoyl, n-C18:0) + ATP => ADP + H+ + 1,2-dioctadecanoyl-sn-glycerol 3-phosphate in the cytosol. Diacylglycerol kinase (n-C18:0), encoded by WP_046111655.1 or WP_046112211.1.
- H2O + Octadecanoyl-phosphate (n-C18:0) => 2 H+ + Octadecanoate (n-C18:0) + Phosphate in the cytosol. Acylphosphatase (C18:0), encoded by WP_083441001.1.
- H+ + Cis-octadec-11-enoyl-[acyl-carrier protein] (n-C18:1) + Phosphate => Acyl carrier protein + Octadecanoyl-phosphate (n-C18:1) in the cytosol. Acyl-(acyl carrier protein):phosphate acyltransferase (C18:1), encoded by WP_046114674.1 or (WP_046114670.1 and WP_046114674.1).
- Glycerol 3-phosphate + Octadecanoyl-phosphate (n-C18:1) => 1-octadec-11-enoyl-sn-glycerol 3-phosphate + H+ + Phosphate in the cytosol. Acyl-phosphate:glycerol-3-phosphate acyltransferase (C18:1), encoded by WP_046112273.1.
- 1-octadec-11-enoyl-sn-glycerol 3-phosphate + Cis-octadec-11-enoyl-[acyl-carrier protein] (n-C18:1) => Acyl carrier protein + 1,2-dioctadec-11-enoyl-sn-glycerol 3-phosphate in the cytosol. 1-octadec-7-enoyl-sn-glycerol 3-phosphate O-acyltransferase (n-C18:1) (EC 2.3.1.51), encoded by WP_046111002.1 or WP_046115725.1.
- CTP + H+ + 1,2-dioctadec-11-enoyl-sn-glycerol 3-phosphate => CDP-1,2-dioctadec-11-enoylglycerol + Diphosphate in the cytosol. CDP-diacylglycerol synthetase (n-C18:1) (EC 2.7.7.41), encoded by WP_046111049.1 or WP_046111444.1.
- CDP-1,2-dioctadec-11-enoylglycerol + Glycerol 3-phosphate => CMP + H+ + Phosphatidylglycerophosphate (dioctadec-11-enoyl, n-C18:1) in the cytosol. Phosphatidylglycerol synthase (n-C18:1) (EC 2.7.8.5), encoded by WP_046114751.1.
- H2O + Phosphatidylglycerophosphate (dioctadec-11-enoyl, n-C18:1) => Phosphatidylglycerol (dioctadec-11-enoyl, n-C18:1) + Phosphate in the cytosol. Phosphatidylglycerol phosphate phosphatase (n-C18:1) (EC 3.1.3.27), encoded by WP_046110902.1.
- CDP-1,2-dioctadec-11-enoylglycerol + L-Serine => CMP + H+ + Phosphatidylserine (dioctadec-11-enoyl, n-C18:1) in the cytosol. Phosphatidylserine syntase (n-C18:1) (EC 2.7.8.8), encoded by WP_046112204.1.
- H+ + Phosphatidylserine (dioctadec-11-enoyl, n-C18:1) => CO2 + Phosphatidylethanolamine (dioctadec-11-enoyl, n-C18:1) in the cytosol. Phosphatidylserine decarboxylase (n-C18:1) (EC 4.1.1.65), encoded by WP_046110966.1 or WP_046111332.1.
- H2O + 1,2-dioctadec-11-enoyl-sn-glycerol 3-phosphate => 1,2-Diacyl-sn-glycerol (dioctadec-11-enoyl, n-C18:1) + Phosphate in the cytosol. Phosphatidate phosphatase (n-C18:1), no gene assigned.
- 1,2-Diacyl-sn-glycerol (dioctadec-11-enoyl, n-C18:1) + ATP => ADP + H+ + 1,2-dioctadec-11-enoyl-sn-glycerol 3-phosphate in the cytosol. Diacylglycerol kinase (n-C18:1), encoded by WP_046111655.1 or WP_046112211.1.
- H2O + Octadecanoyl-phosphate (n-C18:1) => 2 H+ + Octadecenoate (n-C18:1) + Phosphate in the cytosol. Acylphosphatase (C18:1), encoded by WP_083441001.1.
- Acetol + H+ + NADH => (R)-Propane-1,2-diol + NAD+ in the cytosol. Aldose reductase (acetol), encoded by WP_083440851.1.
- 1,2-Diacyl-sn-glycerol (dihexadec-9-enoyl, n-C16:1) + ATP => ADP + H+ + 1,2-dihexadec-9-enoyl-sn-glycerol 3-phosphate in the cytosol. Diacylglycerol kinase (n-C16:1), encoded by WP_046111655.1 or WP_046112211.1.
- Sn-Glycero-3-phosphocholine + H2O => Choline + Glycerol 3-phosphate + H+ in the cytosol. Glycerophosphodiester phosphodiesterase (Glycerophosphocholine) (EC 3.1.4.46), encoded by WP_046111084.1 or WP_052736181.1.
- Glycerol 3-phosphate + NAD+ <=> Dihydroxyacetone phosphate + H+ + NADH in the cytosol. Glycerol-3-phosphate dehydrogenase (NAD) (EC 1.1.1.94), encoded by WP_046113610.1 or WP_046115747.1.
- Dihydroxyacetone phosphate + H+ + NADPH => Glycerol 3-phosphate + NADP+ in the cytosol. Glycerol-3-phosphate dehydrogenase (NADP) (EC 1.1.1.94), encoded by WP_046115747.1.
- Sn-Glycero-3-phosphocholine + H2O => Choline + Glycerol 3-phosphate + H+ in the periplasm. Glycerophosphodiester phosphodiesterase (Glycerophosphocholine) (EC 3.1.4.46), encoded by WP_052736013.1 or WP_052736181.1.
- Glycerophosphoserine + H2O => Glycerol 3-phosphate + H+ + L-Serine in the cytosol. Glycerophosphodiester phosphodiesterase (Glycerophosphoserine) (EC 3.1.4.46), encoded by WP_046111084.1 or WP_052736181.1.
- Glycerophosphoserine + H2O => Glycerol 3-phosphate + H+ + L-Serine in the periplasm. Glycerophosphodiester phosphodiesterase (Glycerophosphoserine) (EC 3.1.4.46), encoded by WP_052736013.1 or WP_052736181.1.
- Sn-Glycero-3-phospho-1-inositol + H2O => Glycerol 3-phosphate + H+ + Myo-Inositol in the cytosol. Glycerophosphodiester phosphodiesterase (Glycerophosphoinositol) (EC 3.1.4.44), encoded by WP_046111084.1 or WP_052736181.1.
- Sn-Glycero-3-phospho-1-inositol + H2O => Glycerol 3-phosphate + H+ + Myo-Inositol in the periplasm. Glycerophosphodiester phosphodiesterase (Glycerophosphoinositol) (EC 3.1.4.44), encoded by WP_052736013.1 or WP_052736181.1.
- 2-dodecanoyl-sn-glycerol 3-phosphate + H2O => Dodecanoate (n-C12:0) + Glycerol 3-phosphate + 2 H+ in the cytosol. Lysophospholipase L2 (2-acylglycerophosphotidate, n-C12:0) (EC 3.1.1.5), encoded by WP_052736140.1.
- 2-tetradecanoyl-sn-glycerol 3-phosphate + H2O => Glycerol 3-phosphate + 2 H+ + Tetradecanoate (n-C14:0) in the cytosol. Lysophospholipase L2 (2-acylglycerophosphotidate, n-C14:0) (EC 3.1.1.5), encoded by WP_052736140.1.
- 2-tetradec-7-enoyl-sn-glycerol 3-phosphate + H2O => Glycerol 3-phosphate + 2 H+ + Tetradecenoate (n-C14:1) in the cytosol. Lysophospholipase L2 (2-acylglycerophosphotidate, n-C14:1) (EC 3.1.1.5), encoded by WP_052736140.1.
- 2-hexadecanoyl-sn-glycerol 3-phosphate + H2O => Glycerol 3-phosphate + 2 H+ + Hexadecanoate (n-C16:0) in the cytosol. Lysophospholipase L2 (2-acylglycerophosphotidate, n-C16:0) (EC 3.1.1.5), encoded by WP_052736140.1.
- 2-hexadec-9-enoyl-sn-glycerol 3-phosphate + H2O => Glycerol 3-phosphate + 2 H+ + Hexadecenoate (n-C16:1) in the cytosol. Lysophospholipase L2 (2-acylglycerophosphotidate, n-C16:1), encoded by WP_052736140.1.
- 2-octadecanoyl-sn-glycerol 3-phosphate + H2O => Glycerol 3-phosphate + 2 H+ + Octadecanoate (n-C18:0) in the cytosol. Lysophospholipase L2 (2-acylglycerophosphotidate, n-C18:0) (EC 3.1.1.5), encoded by WP_052736140.1.
- 2-octadec-11-enoyl-sn-glycerol 3-phosphate + H2O => Glycerol 3-phosphate + 2 H+ + Octadecenoate (n-C18:1) in the cytosol. Lysophospholipase L2 (2-acylglycerophosphotidate, n-C18:1), encoded by WP_052736140.1.
- 2-Acyl-sn-glycero-3-phosphoethanolamine (n-C12:0) + H2O => Dodecanoate (n-C12:0) + Sn-Glycero-3-phosphoethanolamine + H+ in the cytosol. Lysophospholipase L2 (2-acylglycerophosphoethanolamine, n-C12:0), encoded by WP_052736140.1.
- Sn-Glycero-3-phosphoethanolamine + H2O => Ethanolamine + Glycerol 3-phosphate + H+ in the cytosol. Glycerophosphodiester phosphodiesterase (Glycerophosphoethanolamine) (EC 3.1.4.46), encoded by WP_046111084.1 or WP_052736181.1 or WP_083440566.1.
- 2-Acyl-sn-glycero-3-phosphoethanolamine (n-C14:0) + H2O => Sn-Glycero-3-phosphoethanolamine + H+ + Tetradecanoate (n-C14:0) in the cytosol. Lysophospholipase L2 (2-acylglycerophosphoethanolamine, n-C14:0), encoded by WP_052736140.1.
- 2-Acyl-sn-glycero-3-phosphoethanolamine (n-C14:1) + H2O => Sn-Glycero-3-phosphoethanolamine + H+ + Tetradecenoate (n-C14:1) in the cytosol. Lysophospholipase L2 (2-acylglycerophosphoethanolamine, n-C14:1), encoded by WP_052736140.1.
- 2-Acyl-sn-glycero-3-phosphoethanolamine (n-C16:0) + H2O => Sn-Glycero-3-phosphoethanolamine + H+ + Hexadecanoate (n-C16:0) in the cytosol. Lysophospholipase L2 (2-acylglycerophosphoethanolamine, n-C16:0) (EC 3.1.1.5), encoded by WP_052736140.1 or WP_083440266.1.
- 2-Acyl-sn-glycero-3-phosphoethanolamine (n-C16:1) + H2O => Sn-Glycero-3-phosphoethanolamine + H+ + Hexadecenoate (n-C16:1) in the cytosol. Lysophospholipase L2 (2-acylglycerophosphoethanolamine, n-C16:1), encoded by WP_052736140.1.
- 2-Acyl-sn-glycero-3-phosphoethanolamine (n-C18:0) + H2O => Sn-Glycero-3-phosphoethanolamine + H+ + Octadecanoate (n-C18:0) in the cytosol. Lysophospholipase L2 (2-acylglycerophosphoethanolamine, n-C18:0) (EC 3.1.1.5), encoded by WP_052736140.1 or WP_083440266.1.
- 2-Acyl-sn-glycero-3-phosphoethanolamine (n-C18:1) + H2O => Sn-Glycero-3-phosphoethanolamine + H+ + Octadecenoate (n-C18:1) in the cytosol. Lysophospholipase L2 (2-acylglycerophosphoethanolamine, n-C18:1), encoded by WP_052736140.1.
- 2-Acyl-sn-glycero-3-phosphoglycerol (n-C12:0) + H2O => Dodecanoate (n-C12:0) + Glycerophosphoglycerol + H+ in the cytosol. Lysophospholipase L2 (2-acylglycerophosphoglycerol, n-C12:0), encoded by WP_052736140.1.